MapMan bin: Protein modification > phosphorylation > AGC protein kinase superfamily > protein kinase (AGC-VI/PKA)
Species: Helianthus annuus
Database: MapMan bin assignment (PLAZA 5.0)
Identifier: 18.4.6.3
Parent bin: Protein modification > phosphorylation > AGC protein kinase superfamily

Genes assigned to this bin (5):
- HanXRQChr01g0000551
- HanXRQChr09g0271471
- HanXRQChr05g0144271
- HanXRQChr16g0503431
- HanXRQChr01g0000571
